Organism: Desulfamplus magnetovallimortis. Proteins placed by automatic annotation (unreviewed entries).

Member: molybdopterin synthase (EC 2.8.1.12). Genes: MTBBW1_400017 (A0A1W1HGL8)
  2 [molybdopterin-synthase sulfur-carrier protein]-C-terminal-Gly-aminoethanethioate + cyclic pyranopterin phosphate + H2O = molybdopterin + 2 [molybdopterin-synthase sulfur-carrier protein]-C-terminal Gly-Gly + 2 H(+) [RHEA:26333]
Member: molybdopterin molybdotransferase (EC 2.10.1.1). Genes: moeA (MTBBW1_350034, A0A1W1HGJ6), moeA (MTBBW1_350033, A0A1W1HGN6), MTBBW1_760045 (A0A1W1HJA4), MTBBW1_760046 (A0A1W1HJN1)
  adenylyl-molybdopterin + molybdate = Mo-molybdopterin + AMP + H(+) [RHEA:35047]
Member: cyclic pyranopterin monophosphate synthase (EC 4.6.1.17). Genes: moaC (MTBBW1_400018, A0A1W1HGH1)
  (8S)-3',8-cyclo-7,8-dihydroguanosine 5'-triphosphate = cyclic pyranopterin phosphate + diphosphate [RHEA:49580]
Other members. Genes: MTBBW1_1300035 (A0A1W1H7E3), moaB (MTBBW1_2270006, A0A1W1HDK4)

Pathway: molybdopterin biosynthesis (cofactor biosynthesis) in Desulfamplus magnetovallimortis.
